Carbohydrate-active enzymes of one genome, by CAZy family (locus or protein name [GenBank protein]).
Glycoside Hydrolases (GH) in 44 proteins; GlycosylTransferases (GT) in 35 proteins; Polysaccharide Lyases (PL) in 1 proteins; Carbohydrate Esterases (CE) in 8 proteins; Auxiliary Activitys (AA) in 2 proteins; Carbohydrate-Binding Modules (CBM) in 16 proteins

GH2
  ACUDTE_02870 [YAE08357.1]
GH3
  ACUDTE_04220 [YAE08612.1]
  ACUDTE_04195 [YAE08608.1]
  ACUDTE_16095 [YAE10843.1]
  ACUDTE_08565 (NagZ) [YAE09425.1]
  ACUDTE_05725 [YAE08897.1]
GH13
  ACUDTE_19465 [YAE11471.1]
  ACUDTE_05015 (TreY) [YAE08764.1]
  ACUDTE_19440 [YAE11466.1]
  ACUDTE_04575 [YAE08679.1]
GH15
  ACUDTE_09540 [YAE09616.1]
GH18
  ACUDTE_07735 [YAE09270.1]
GH19
  ACUDTE_06085 [YAE08962.1]
  ACUDTE_06565 [YAE09050.1]
GH20
  ACUDTE_10905 [YAE09879.1]
GH23
  ACUDTE_16430 [YAE10908.1]
  ACUDTE_00585 [YAE07935.1]
  ACUDTE_10820 [YAE09862.1]
GH23+CBM50
  ACUDTE_08000 [YAE09318.1]
  ACUDTE_18610 [YAE11311.1]
GH24
  ACUDTE_09290 [YAE09567.1]
GH31+CBM32+CBM51
  ACUDTE_12870 [YAE10248.1]
GH43
  ACUDTE_04185 [YAE08606.1]
GH43+CBM91
  ACUDTE_04200 [YAE11721.1]
GH67
  ACUDTE_04210 [YAE08610.1]
GH73
  ACUDTE_03440 (FlgJ) [YAE08465.1]
GH77
  ACUDTE_05020 [YAE08765.1]
GH92
  ACUDTE_04895 [YAE08741.1]
  ACUDTE_10495 [YAE09801.1]
  ACUDTE_02845 [YAE08352.1]
GH97
  ACUDTE_19450 [YAE11468.1]
GH102
  ACUDTE_14815 (MltA) [YAE10608.1]
GH103
  ACUDTE_11010 (MltB) [YAE09900.1]
  ACUDTE_13845 [YAE10426.1]
GH109
  ACUDTE_12860 [YAE10246.1]
GH144
  ACUDTE_07125 [YAE09160.1]
GH186
  ACUDTE_14485 [YAE10544.1]
GHnc
  ACUDTE_06135 [YAE08968.1]
  ACUDTE_15005 (fragment) [YAE10646.1]
GT2
  ACUDTE_15115 [YAE10668.1]
  ACUDTE_11670 [YAE10023.1]
  ACUDTE_13600 [YAE10388.1]
  ACUDTE_09010 [YAE09512.1]
  ACUDTE_07295 (PgaC) [YAE11738.1]
  ACUDTE_11420 (MdoH) [YAE09979.1]
  ACUDTE_16870 [YAE10995.1]
  ACUDTE_04095 [YAE08589.1]
  ACUDTE_13390 [YAE10348.1]
  ACUDTE_17155 [YAE11051.1]
GT2+GTnc
  ACUDTE_09205 [YAE09550.1]
GT4
  ACUDTE_18445 [YAE11290.1]
  ACUDTE_07880 [YAE09295.1]
  ACUDTE_10485 [YAE09799.1]
GT5
  ACUDTE_05035 (GlgA) [YAE08768.1]
GT9
  ACUDTE_18650 [YAE11318.1]
GT19
  ACUDTE_00055 (LpxB) [YAE11689.1]
GT20
  ACUDTE_09545 (OtsA) [YAE09617.1]
GT28
  ACUDTE_17410 (MurG) [YAE11099.1]
GT30
  ACUDTE_10470 (WaaA) [YAE09796.1]
GT41
  ACUDTE_17945 [YAE11198.1]
GT51
  ACUDTE_09950 [YAE09695.1]
  ACUDTE_08835 (PbpC) [YAE09477.1]
  ACUDTE_09200 (MrcB) [YAE09549.1]
  ACUDTE_09015 (MtgA) [YAE09513.1]
GT119
  ACUDTE_11020 (RodA) [YAE09902.1]
  ACUDTE_17405 (FtsW) [YAE11098.1]
  ACUDTE_11025 (RodA) [YAE09903.1]
GT121
  ACUDTE_11675 [YAE11763.1]
  ACUDTE_10480 [YAE09798.1]
GTnc
  ACUDTE_16875 [YAE10996.1]
  ACUDTE_17150 [YAE11050.1]
  ACUDTE_17200 [YAE11058.1]
  ACUDTE_16860 [YAE10993.1]
PL5
  ACUDTE_20565 [YAE11681.1]
CE4
  ACUDTE_07885 (fragment) [YAE09296.1]
  ACUDTE_10590 (fragment) [YAE09817.1]
CE4+GH153
  ACUDTE_07290 (PgaB) [YAE09189.1]
CE9
  ACUDTE_10875 (NagA) [YAE09873.1]
  ACUDTE_12895 (NagA) [YAE10253.1]
CE11
  ACUDTE_17440 (LpxC) [YAE11104.1]
CE14
  ACUDTE_04105 [YAE08591.1]
CE20
  ACUDTE_04205 [YAE08609.1]
AA10+CBM73
  ACUDTE_13180 [YAE10309.1]
  ACUDTE_13175 [YAE10308.1]
CBM12+GH18
  ACUDTE_17075 [YAE11035.1]
CBM32
  ACUDTE_02525 [YAE08290.1]
CBM48+GH13
  ACUDTE_05005 (GlgX) [YAE08762.1]
  ACUDTE_05025 (TreZ) [YAE08766.1]
CBM50
  ACUDTE_08310 [YAE09377.1]
  ACUDTE_12140 [YAE10112.1]
  ACUDTE_11700 [YAE10028.1]
  ACUDTE_01345 [YAE08070.1]
CBMnc+GH13
  ACUDTE_05030 [YAE08767.1]

The entry described above is Stenotrophomonas muris vghtpe55.